One subsystem of EMBL GEMs Desulfuribacillus stibiiarsenatis MLFW 2, a genome-scale metabolic model of Desulfuribacillus stibiiarsenatis MLFW 2: 25 reactions and 20 genes.
The model file names no subsystems; reactions are grouped by the subsystem or pathway that their identifiers have in BiGG, VMH, KEGG or MetaCyc, so a group may be only a fragment of its pathway.

1. Acetylornithine deacetylase, EC 3.5.1.16
   N2-Acetyl-L-ornithine + H2O => Acetate + Ornithine  (cytosol)
   Genes: WP_069703255.1

2. Ornithine Decarboxylase, EC 4.1.1.17
   H+ + Ornithine => CO2 + Putrescine  (cytosol)
   Genes: WP_069703303.1

3. Spermidine synthase, EC 2.5.1.16
   S-Adenosylmethioninamine + Putrescine => 5-Methylthioadenosine + H+ + Spermidine  (cytosol)
   Genes: WP_069702217.1

4. 5  methylthioadenosine phosphorylase, EC 2.4.2.28
   5-Methylthioadenosine + Phosphate => Adenine + 5-Methylthio-5-deoxy-D-ribose 1-phosphate  (cytosol)
   Genes: WP_069702945.1

5. 5-methylthioribose-1-phosphate isomerase, EC 5.3.1.23
   5-Methylthio-5-deoxy-D-ribose 1-phosphate <=> 5-Methylthio-5-deoxy-D-ribulose 1-phosphate  (cytosol)
   Genes: WP_069702919.1

6. 5-Methylthio-5-deoxy-D-ribulose 1-phosphate dehydratase, EC 4.2.1.109
   5-Methylthio-5-deoxy-D-ribulose 1-phosphate => H2O + 2,3-diketo-5-methylthio-1-phosphopentane  (cytosol)

7. 2,3-diketo-5-methylthio-1-phosphopentane degradation reaction
   H2O + O2 + 2,3-diketo-5-methylthio-1-phosphopentane => Formate + 2 H+ + Phosphate + 2-keto-4-methylthiobutyrate  (cytosol)

8. 2-keto-4-methylthiobutyrate transamination, EC 2.6.1.5, 2.6.1.57
   L-Glutamate + 2-keto-4-methylthiobutyrate => 2-Oxoglutarate + L-Methionine  (cytosol)
   Genes: WP_069701236.1

9. 4-aminobutyrate transaminase, EC 2.6.1.19
   4-Aminobutanoate + 2-Oxoglutarate => L-Glutamate + Succinic semialdehyde  (cytosol)
   Genes: WP_069700661.1

10. N-acetylglutamate synthase, EC 2.3.1.1
   Acetyl-CoA + L-Glutamate => N-Acetyl-L-glutamate + Coenzyme A + H+  (cytosol)
   Genes: WP_069700659.1

11. Acetylglutamate kinase, EC 2.7.2.8
   N-Acetyl-L-glutamate + ATP => N-Acetyl-L-glutamyl 5-phosphate + ADP  (cytosol)
   Genes: WP_069700660.1

12. N-acetyl-g-glutamyl-phosphate reductase, EC 1.2.1.38
   N-Acetyl-L-glutamate 5-semialdehyde + Nicotinamide adenine dinucleotide phosphate + Phosphate <=> N-Acetyl-L-glutamyl 5-phosphate + H+ + Nicotinamide adenine dinucleotide phosphate - reduced  (cytosol)
   Genes: WP_069700658.1

13. Acetylornithine transaminase, EC 2.6.1.11
   N2-Acetyl-L-ornithine + 2-Oxoglutarate <=> N-Acetyl-L-glutamate 5-semialdehyde + L-Glutamate  (cytosol)
   Genes: WP_069700661.1

14. N-acetylornithine deacetylase
   N-Acetyl-L-glutamate 5-semialdehyde + H2O => Acetate + L-Glutamate 5-semialdehyde  (cytosol)
   Genes: WP_069703255.1

15. L-glutamate 5-semialdehyde dehydratase (spontaneous)
   L-Glutamate 5-semialdehyde => 1-Pyrroline-5-carboxylate + H+ + H2O  (cytosol)
   Genes: none (spontaneous)

16. Pyrroline-5-carboxylate reductase, EC 1.5.1.2
   1-Pyrroline-5-carboxylate + 2 H+ + Nicotinamide adenine dinucleotide phosphate - reduced => Nicotinamide adenine dinucleotide phosphate + L-Proline  (cytosol)
   Genes: WP_069703127.1

17. Glutamate 5-kinase, EC 2.7.2.11
   ATP + L-Glutamate => ADP + L-Glutamate 5-phosphate  (cytosol)
   Genes: WP_083248482.1

18. Glutamate-5-semialdehyde dehydrogenase, EC 1.2.1.41
   L-Glutamate 5-phosphate + H+ + Nicotinamide adenine dinucleotide phosphate - reduced => L-Glutamate 5-semialdehyde + Nicotinamide adenine dinucleotide phosphate + Phosphate  (cytosol)
   Genes: WP_069703128.1

19. Ornithine transaminase, EC 2.6.1.13
   2-Oxoglutarate + Ornithine => L-Glutamate + L-Glutamate 5-semialdehyde  (cytosol)
   Genes: WP_069700661.1

20. Adenosylmethionine decarboxylase, EC 4.1.1.50
   S-Adenosyl-L-methionine + H+ => S-Adenosylmethioninamine + CO2  (cytosol)
   Genes: WP_069702391.1

21. Argininosuccinate synthase, EC 6.3.4.5
   L-Aspartate + ATP + L-Citrulline => AMP + N(omega)-(L-Arginino)succinate + H+ + Diphosphate  (cytosol)
   Genes: WP_069700664.1

22. Argininosuccinate lyase, EC 4.3.2.1
   N(omega)-(L-Arginino)succinate <=> L-Arginine + Fumarate  (cytosol)
   Genes: WP_069700665.1

23. Arginine decarboxylase, EC 4.1.1.19
   L-Arginine + H+ => Agmatine + CO2  (cytosol)
   Genes: WP_069703303.1

24. Agmatinase, EC 3.5.3.11
   Agmatine + H2O => Putrescine + Urea  (cytosol)

25. Carbamoyl-phosphate synthase (glutamine-hydrolysing), EC 6.3.5.5
   2 ATP + L-Glutamine + H2O + Bicarbonate => 2 ADP + Carbamoyl phosphate + L-Glutamate + 2 H+ + Phosphate  (cytosol)
   Genes: (WP_069700662.1 and WP_069700663.1) or (WP_069702832.1 and WP_083248441.1)

Subsystem: Arginine and proline metabolism